Pathway: Biotin metabolism - Neurospora tetrasperma
KEGG pathway nte00780
Organism: Neurospora tetrasperma (Eukaryotes > Fungi > Ascomycetes > Sordariomycetes)
The steps and any description are KEGG's general ones. This genome's genes are matched to them by orthology.
Class: Metabolism > Metabolism of cofactors and vitamins

[Reactions]
- Malonyl-[acp] methyl ester => 3-Ketoglutaryl-[acp] methyl ester. Malonyl-[acp] methyl ester + Malonyl-[acyl-carrier protein] <=> 3-Ketoglutaryl-[acp] methyl ester + CO2 + Acyl-carrier protein (R10115, EC 2.3.1.179). Catalysed by 3-oxoacyl-[acyl-carrier-protein] synthase II: NEUTE1DRAFT_81600 (NEUTE1DRAFT81600).
- 3-Ketoglutaryl-[acp] methyl ester => 3-Hydroxyglutaryl-[acp] methyl ester. 3-Ketoglutaryl-[acp] methyl ester + NADPH + H+ <=> 3-Hydroxyglutaryl-[acp] methyl ester + NADP+ (R10116, EC 1.1.1.100). Catalysed by 3-oxoacyl-[acyl-carrier protein] reductase: NEUTE1DRAFT_146838 (NEUTE1DRAFT146838), NEUTE1DRAFT_85223 (NEUTE1DRAFT85223).
- Glutaryl-[acp] methyl ester => 3-Ketopimeloyl-[acp] methyl ester. Glutaryl-[acp] methyl ester + Malonyl-[acyl-carrier protein] <=> 3-Ketopimeloyl-[acp] methyl ester + CO2 + Acyl-carrier protein (R10119, EC 2.3.1.179). Catalysed by 3-oxoacyl-[acyl-carrier-protein] synthase II: NEUTE1DRAFT_81600.
- 3-Ketopimeloyl-[acp] methyl ester => 3-Hydroxypimeloyl-[acp] methyl ester. 3-Ketopimeloyl-[acp] methyl ester + NADPH + H+ <=> 3-Hydroxypimeloyl-[acp] methyl ester + NADP+ (R10120, EC 1.1.1.100). Catalysed by 3-oxoacyl-[acyl-carrier protein] reductase: NEUTE1DRAFT_146838, NEUTE1DRAFT_85223.
- Dethiobiotin => Biotin. Dethiobiotin + Sulfur donor + 2 S-Adenosyl-L-methionine + 2 e- + 2 H+ <=> Biotin + 2 L-Methionine + 2 5'-Deoxyadenosine (R01078, EC 2.8.1.6). Catalysed by biotin synthase: NEUTE1DRAFT_69237 (NEUTE1DRAFT69237).
- Biotin => Biotinyl-5'-AMP. ATP + Biotin <=> Diphosphate + Biotinyl-5'-AMP (R01074, EC 6.3.4.10, 6.3.4.11, 6.3.4.15, 6.3.4.9). Catalysed by biotin---protein ligase: NEUTE1DRAFT_124604 (NEUTE1DRAFT124604).
- Biotinyl-5'-AMP => Holo-[carboxylase]. Biotinyl-5'-AMP + Apo-[carboxylase] <=> AMP + Holo-[carboxylase] (R05145, EC 6.3.4.10, 6.3.4.11, 6.3.4.15, 6.3.4.9). Catalysed by biotin---protein ligase: NEUTE1DRAFT_124604.
